Organism: Arachis duranensis

Inferred computationally, by protein orthology, from the curated rice pathway; names of forms and residue numbers follow that pathway's proteins.

Steps in order:

Step 1. Glycerol kinase
Reaction: ATP + Glycerol -> ADP + G3P
Compartment: cytosol
Catalyst: glycerol kinase, glycerol kinase activity (EC 2.7.1.30)
Where:
  G3P = sn-glycerol 3-phosphate(2-)
  glycerol kinase = any of Aradu.50VQL, Aradu.52JCC
Next: step 2

Step 2. Glycerol-3-phosphate dehydrogenase
Reaction: G3P + ubiquinone -> DHAP + ubiquinol
Compartment: cytosol
Catalyst: Homologues of glycerol-3-phosphate dehydrogenase (LOC_Os04g14790), glycerol-3-phosphate dehydrogenase (quinone) activity (EC 1.1.5.3)
Where:
  ubiquinone = ubiquinones
  DHAP = glycerone phosphate(2-)
  Homologues of glycerol-3-phosphate dehydrogenase (LOC_Os04g14790) = any of Aradu.R9WM6, Aradu.6PP4L

Genes (4): Aradu.50VQL, Aradu.52JCC, Aradu.6PP4L, Aradu.R9WM6

These steps make up the pathway: Glycerol degradation I
Plant Reactome R-ADU-1119321; GO: glycerol catabolic process (GO:0019563)

Parent pathway: Carbohydrate metabolism